Peptidoglycan biosynthesis - Castellaniella sp. MT123
KEGG pathway cast00550
Organism: Castellaniella sp. MT123 (Prokaryotes > Bacteria > Betaproteobacteria > Castellaniella)
Genes are placed on KEGG's reference pathway by orthology. The organism may not use every step.
Only part of this genome's gene assignments is listed here.
Class: Metabolism > Glycan biosynthesis and metabolism

[Reactions]
* UDP-N-acetyl-alpha-D-glucosamine => UDP-N-acetyl-3-(1-carboxyvinyl)-D-glucosamine. Phosphoenolpyruvate + UDP-N-acetyl-alpha-D-glucosamine <=> UDP-N-acetyl-3-(1-carboxyvinyl)-D-glucosamine + Orthophosphate (R00660, EC 2.5.1.7). Catalysed by UDP-N-acetylglucosamine 1-carboxyvinyltransferase: murA (ABCV34_11220).

[Other genes on the map]
* ftsW (ABCV34_09655): putative lipid II flippase FtsW [K03588; EC 2.4.99.28]
